Path2Models BMID000000141866: Valine, leucine and isoleucine biosynthesis
Organism: Pyrobaculum sp. 1860
24 reactions and 13 genes.
The model assigns no subsystems; reactions are grouped by the KEGG pathway of their KEGG reaction, so a group may be only a fragment of its pathway. Arrows are two-way because the pipeline did not curate directions.

- H2O + citraconate(2-) ⇌ D-erythro-3-methylmalate(2-) in the intracellular. R03898 (EC 4.2.1.35), encoded by P186_RS01030 or P186_RS01075.
- NADH(2-) + CO(2) + 2-oxobutanoate ⇌ D-erythro-3-methylmalate(2-) + NAD(+) in the intracellular. (2R,3S)-3-methylmalate:NAD+ oxidoreductase (EC 1.1.1.85, 1.1.1.n5), encoded by P186_RS01085.
- H(+) + NADH(2-) + (2S)-2-isopropyl-3-oxosuccinate(2-) ⇌ NAD(+) + (2R,3S)-3-isopropylmalate(2-) in the intracellular. 3-Isopropylmalate:NAD+ oxidoreductase (EC 1.1.1.85), encoded by P186_RS01085.
- (2R,3S)-3-isopropylmalate(2-) ⇌ 2-isopropylmaleate(2-) + H2O in the intracellular. 3-Isopropylmalate hydro-lyase (EC 4.2.1.33), encoded by P186_RS01030 or P186_RS01075.
- (2S)-2-isopropylmalate(2-) ⇌ 2-isopropylmaleate(2-) + H2O in the intracellular. 2-Isopropylmalate hydro-lyase (EC 4.2.1.33), encoded by P186_RS01030 or P186_RS01075.
- H(+) + NADH(2-) + NH4(+) + 4-methyl-2-oxopentanoate ⇌ L-leucine zwitterion + H2O + NAD(+) in the intracellular. L-leucine:NAD+ oxidoreductase (deaminating) (EC 1.4.1.9), encoded by P186_RS06095.
- 4-methyl-2-oxopentanoate + L-glutamate ⇌ L-leucine zwitterion + 2-oxoglutarate in the intracellular. L-Leucine:2-oxoglutarate aminotransferase (EC 2.6.1.42, 2.6.1.6, 2.6.1.67), encoded by P186_RS06095.
- 3-methyl-2-oxobutanoate + L-glutamate ⇌ L-valine zwitterion + 2-oxoglutarate in the intracellular. L-Valine:2-oxoglutarate aminotransferase (EC 2.6.1.42, 2.6.1.6), encoded by P186_RS06095.
- 2-oxoglutarate + L-isoleucine zwitterion ⇌ (S)-3-methyl-2-oxovalerate + L-glutamate in the intracellular. L-Isoleucine:2-oxoglutarate aminotransferase (EC 2.6.1.42, 2.6.1.67), encoded by P186_RS06095.
- H2O + (S)-3-methyl-2-oxovalerate ⇌ (2R,3R)-2,3-dihydroxy-3-methylpentanoate in the intracellular. (R)-2,3-Dihydroxy-3-methylpentanoate hydro-lyase (EC 4.2.1.9), encoded by ilvD.
- H(+) + (R)-3-hydroxy-3-methyl-2-oxopentanoate + NADPH ⇌ (2R,3R)-2,3-dihydroxy-3-methylpentanoate + NADP(+) in the intracellular. (R)-2,3-Dihydroxy-3-methylpentanoate:NADP+ oxidoreductase (isomerizing) (EC 1.1.1.86), encoded by ilvC.
- H(+) + 3-hydroxy-3-methyl-2-oxobutanoate + NADPH ⇌ NADP(+) + 2,3-dihydroxy-3-methylbutanoate in the intracellular. (R)-2,3-Dihydroxy-3-methylbutanoate:NADP+ oxidoreductase (isomerizing) (EC 1.1.1.86), encoded by ilvC.
- 2,3-dihydroxy-3-methylbutanoate ⇌ H2O + 3-methyl-2-oxobutanoate in the intracellular. 2,3-Dihydroxy-3-methylbutanoate hydro-lyase (EC 4.2.1.9), encoded by ilvD.
- H2O + acetyl-CoA(4-) + 3-methyl-2-oxobutanoate ⇌ H(+) + CoA + (2S)-2-isopropylmalate(2-) in the intracellular. acetyl-CoA:3-methyl-2-oxobutanoate C-acetyltransferase (thioester-hydrolysing, carboxymethyl-forming) (EC 2.3.3.13, 4.1.3.12), encoded by lysS or P186_RS01080 or cimA.
- 3-methyl-2-oxobutanoate + L-alanine zwitterion ⇌ L-valine zwitterion + pyruvate in the intracellular. L-Valine:pyruvate aminotransferase (EC 2.6.1.66), encoded by P186_RS06095.
- H(+) + 2-oxobutanoate + pyruvate ⇌ (S)-2-hydroxy-2-ethyl-3-oxobutanoate + CO(2) in the intracellular. pyruvate:2-oxobutanoate acetaldehydetransferase (decarboxylating) (EC 2.2.1.6, 4.1.3.18), encoded by ilvB or P186_RS06085 or P186_RS09865.
- (S)-2-hydroxy-2-ethyl-3-oxobutanoate ⇌ (R)-3-hydroxy-3-methyl-2-oxopentanoate in the intracellular. (S)-2-Aceto-2-hydroxybutanoate:NADP+ oxidoreductase (isomerizing) (EC 1.1.1.86, 5.4.99.3), encoded by ilvC.
- H(+) + 2 pyruvate ⇌ CO(2) + 2-acetyllactate in the intracellular. pyruvate:pyruvate acetaldehydetransferase (decarboxylating) (EC 2.2.1.6, 4.1.3.18), encoded by ilvB or P186_RS06085 or P186_RS09865.
- 3-hydroxy-3-methyl-2-oxobutanoate ⇌ 2-acetyllactate in the intracellular. 2-Acetolactate methylmutase (EC 1.1.1.86, 5.4.99.3), encoded by ilvC.
- H(+) + (2S)-2-isopropyl-3-oxosuccinate(2-) ⇌ CO(2) + 4-methyl-2-oxopentanoate in the intracellular. R01652 (EC 1.1.1.85), encoded by P186_RS01085.
- H(+) + NADH(2-) + NH4(+) + 3-methyl-2-oxobutanoate ⇌ L-valine zwitterion + H2O + NAD(+) in the intracellular. L-Valine:NAD+ oxidoreductase(deaminating) (EC 1.4.1.23, 1.4.1.9), encoded by P186_RS06095.
- H2O + L-isoleucine zwitterion + NAD(+) ⇌ H(+) + NADH(2-) + NH4(+) + (S)-3-methyl-2-oxovalerate in the intracellular. L-Isoleucine:NAD+ oxidoreductase(deaminating) (EC 1.4.1.9), encoded by P186_RS06095.
- NH4(+) + 2-oxobutanoate ⇌ L-threonine zwitterion in the intracellular. L-threonine ammonia-lyase (2-oxobutanoate-forming) (EC 4.3.1.19), encoded by ilvA.
- H2O + citraconate(2-) ⇌ D-citramalate(2-) in the intracellular. (R)-2-Methylmalate hydro-lyase (EC 4.2.1.35), encoded by P186_RS01030 or P186_RS01075.

Genes: ilvA, P186_RS06095, P186_RS01030, P186_RS01075, P186_RS01085, ilvC, lysS, P186_RS01080, cimA, ilvD, ilvB, P186_RS06085, P186_RS09865